# D-Amino acid metabolism - Drosophila simulans
KEGG pathway dsi00470
Organism: Drosophila simulans (Eukaryotes > Animals > Insects > Diptera)
Projected from a reference pathway through KEGG orthologs, so not all of it need apply to this organism.
Class: Metabolism > Metabolism of other amino acids

## Reactions
* cis-4-Hydroxy-D-proline => 1-Pyrroline-4-hydroxy-2-carboxylate. cis-4-Hydroxy-D-proline + Oxygen <=> 1-Pyrroline-4-hydroxy-2-carboxylate + Hydrogen peroxide (R04221, EC 1.4.3.3). Catalysed by D-amino-acid oxidase: Dsim_GD23432 (Dsimw501_GD23432).
* D-Ornithine => 5-Amino-2-oxopentanoic acid. D-Ornithine + H2O + Oxygen <=> 5-Amino-2-oxopentanoic acid + Ammonia + Hydrogen peroxide (R02457, EC 1.4.3.3). Catalysed by D-amino-acid oxidase: Dsim_GD23432.
* D-Arginine => 5-Guanidino-2-oxopentanoate. D-Arginine + H2O + Oxygen <=> 5-Guanidino-2-oxopentanoate + Ammonia + Hydrogen peroxide (R02923, EC 1.4.3.3). Catalysed by D-amino-acid oxidase: Dsim_GD23432.
* D-Aspartate => Oxaloacetate. D-Aspartate + H2O + Oxygen <=> Oxaloacetate + Ammonia + Hydrogen peroxide (R00359, EC 1.4.3.1). Catalysed by D-aspartate oxidase: Dsim_GD25962 (Dsimw501_GD25962).
* D-Glutamine => D-Glutamate. D-Glutamine + H2O <=> D-Glutamate + Ammonia (R01579, EC 3.5.1.2). Catalysed by glutaminase: Dsim_GD25822 (Dsimw501_GD25822).
* D-Proline => 1-Pyrroline-2-carboxylate. D-Proline + Oxygen <=> 1-Pyrroline-2-carboxylate + Hydrogen peroxide (R02894, EC 1.4.3.3). Catalysed by D-amino-acid oxidase: Dsim_GD23432.
